Pentose phosphate pathway in Halorientalis pallida

Class: Carbohydrate degradation. Proteins placed by automatic annotation (unreviewed entries).

Sub-pathway: D-ribose 5-phosphate from D-ribulose 5-phosphate (non-oxidative stage)
Step 1 of 1: ribose-5-phosphate isomerase (EC 5.3.1.6). Genes: rpiA (EAF64_19070, A0A498KQY9)
  aldehydo-D-ribose 5-phosphate = D-ribulose 5-phosphate [RHEA:14657]

Sub-pathway: D-ribulose 5-phosphate from D-glucose 6-phosphate (oxidative stage)
Step 1 of 3: glucose-6-phosphate dehydrogenase [NAD(P)(+)] (EC 1.1.1.363). Genes: EAF64_05465 (A0A498L456)
  D-glucose 6-phosphate + NAD(+) = 6-phospho-D-glucono-1,5-lactone + NADH + H(+) [RHEA:38215]

Not placed at a step:
Member: phosphogluconate dehydrogenase (NAD(+)-dependent, decarboxylating) (EC 1.1.1.343). Genes: EAF64_16045 (A0A498KZ28)
  6-phospho-D-gluconate + NAD(+) = D-ribulose 5-phosphate + CO2 + NADH [RHEA:33023]
